Organism: Manacus vitellinus. Proteins placed by automatic annotation (unreviewed entries).

Sub-pathway: GDP-L-fucose from GDP-alpha-D-mannose
Step 2 of 2: GDP-L-fucose synthase (EC 1.1.1.271). Genes: N305_02801 (A0A093QRJ5)
  GDP-beta-L-fucose + NADP(+) = GDP-4-dehydro-alpha-D-rhamnose + NADPH + H(+) [RHEA:18885]

Not placed at a step:
Other members. Genes: N305_10954 (A0A093Q5S4)

Pathway: GDP-L-fucose biosynthesis via de novo pathway (nucleotide-sugar biosynthesis) in Manacus vitellinus.
